Target: OGDHL
Organism: Homo sapiens
Evidence: text mining, prediction, high-throughput screens or automatic expansion of pathway diagrams; not curated as such by hand
Identifier: Q9ULD0
Protein name: 2-oxoglutarate dehydrogenase-like, mitochondrial

Text-mined or predicted regulation:
Transcription factors without a cited paper, each regulates transcription of OGDHL: CTCF, E2F4, EGR1, FOXA1, GATA3, HNF4A, SOX2, STAT1, TFAP2C [PAZAR, DoRothEA confidence D]; FOS [JASPAR, PAZAR, DoRothEA confidence C]; REST [ENCODE-proximal]